One subsystem of KBase model GCF_000283515.1, a genome-scale metabolic model of Sphingobium sp. SYK-6: 25 reactions and 33 genes.
The model file names no subsystems; reactions are grouped by the subsystem or pathway that their identifiers have in BiGG, VMH, KEGG or MetaCyc, so a group may be only a fragment of its pathway.

1. 1-Pyrroline-4-hydroxy-2-carboxylate aminohydrolase (decyclizing), EC 3.5.4.22
   NH3 + 2,5-Dioxopentanoate => H2O + H+ + 1-Pyrroline-4-hydroxy-2-carboxylate  (cytosol)
   Genes: SLG_RS08965
   KEGG R02280

2. N2-Acetyl-L-ornithine:2-oxoglutarate aminotransferase, EC 2.6.1.11
   2-Oxoglutarate + N-Acetylornithine <=> L-Glutamate + 2-Acetamido-5-oxopentanoate  (cytosol)
   Genes: SLG_RS17035
   KEGG R02283

3. ATP:L-glutamate 5-phosphotransferase, EC 2.7.2.11
   ATP + L-Glutamate <=> ADP + L-Glutamyl 5-phosphate  (cytosol)
   Genes: SLG_RS00500
   KEGG R00239

4. L-glutamate-5-semialdehyde:NADP+ 5-oxidoreductase (phosphorylating), EC 1.2.1.41
   NADPH + H+ + L-Glutamyl 5-phosphate => NADP + Phosphate + L-Glutamate5-semialdehyde  (cytosol)
   Genes: SLG_RS03015
   KEGG R03313

5. L-glutamate 5-semialdehyde dehydratase (spontaneous)
   L-Glutamate5-semialdehyde => H2O + H+ + 1-Pyrroline-5-carboxylate  (cytosol)
   KEGG R03314

6. Proline dehydrogenase, EC 1.5.99.8
   FAD + L-Proline <=> FADH2 + 1-Pyrroline-5-carboxylate  (cytosol)
   Genes: SLG_RS03490

7. L-Proline:NADP+ 5-oxidoreductase, EC 1.5.1.2
   NADP + L-Proline <=> NADPH + 2 H+ + 1-Pyrroline-5-carboxylate  (cytosol)
   Genes: SLG_RS03630
   KEGG R01251

8. L-Proline:NAD+ 5-oxidoreductase, EC 1.5.1.2
   NAD + L-Proline <=> NADH + 2 H+ + 1-Pyrroline-5-carboxylate  (cytosol)
   Genes: SLG_RS03630
   KEGG R01248

9. L-Glutamate 5-semialdehyde:NAD+ oxidoreductase, EC 1.2.1.88, 1.5.1.12
   H2O + NAD + L-Glutamate5-semialdehyde => NADH + L-Glutamate + 2 H+  (cytosol)
   Genes: SLG_RS03490
   KEGG R00245

10. Acetyl-CoA:L-glutamate N-acetyltransferase, EC 2.3.1.1
   Acetyl-CoA + L-Glutamate => CoA + H+ + N-Acetyl-L-glutamate  (cytosol)
   Genes: SLG_RS07230
   KEGG R00259

11. N2-Acetyl-L-ornithine:L-glutamate N-acetyltransferase, EC 2.3.1.35
   L-Glutamate + N-Acetylornithine <=> Ornithine + N-Acetyl-L-glutamate  (cytosol)
   Genes: SLG_RS07230
   KEGG R02282

12. L-ornithine ammonia-lyase (cyclizing; L-proline-forming), EC 4.3.1.12
   Ornithine => NH3 + L-Proline  (cytosol)
   Genes: SLG_RS01935
   KEGG R00671

13. L-Proline,2-oxoglutarate:oxygen oxidoreductase (4-hydroxylating), EC 1.14.11.2, 1.14.11.57
   O2 + 2-Oxoglutarate + L-Proline => CO2 + Succinate + trans-4-Hydroxy-L-proline  (cytosol)
   Genes: SLG_RS04060 and SLG_RS06750
   KEGG R01252

14. trans-4-Hydroxy-L-proline 2-epimerase, EC 5.1.1.8
   trans-4-Hydroxy-L-proline <=> cis-4-Hydroxy-D-proline  (cytosol)
   Genes: SLG_RS08960
   KEGG R03296

15. trans-4-Hydroxy-L-proline:(acceptor) oxidoreductase, EC 1.5.-.-
   FAD + trans-4-Hydroxy-L-proline <=> FADH2 + 3-Hydroxy-L-1-pyrroline-5-carboxylate  (cytosol)
   Genes: SLG_RS03490
   KEGG R03295

16. Carbamoyl-phosphate:L-ornithine carbamoyltransferase, EC 2.1.3.3
   Ornithine + Carbamoylphosphate => Phosphate + H+ + Citrulline  (cytosol)
   Genes: SLG_RS17030
   KEGG R01398

17. L-ornithine carboxy-lyase (putrescine-forming), EC 4.1.1.17
   Ornithine + H+ => CO2 + Putrescine  (cytosol)
   KEGG R00670

18. ATP:N-acetyl-L-glutamate 5-phosphotransferase, EC 2.7.2.8
   ATP + N-Acetyl-L-glutamate <=> ADP + n-acetylglutamyl-phosphate  (cytosol)
   Genes: SLG_RS15625 and SLG_RS01605
   KEGG R02649

19. N-acetyl-L-glutamate-5-semialdehyde:NADP+ 5-oxidoreductase (phosphrylating), EC 1.2.1.38
   NADPH + H+ + n-acetylglutamyl-phosphate => NADP + Phosphate + 2-Acetamido-5-oxopentanoate  (cytosol)
   Genes: SLG_RS16295
   KEGG R03443

20. succinyl-CoA:L-arginine N2-succinyltransferase, EC 2.3.1.109
   L-Arginine + Succinyl-CoA => CoA + H+ + N2-Succinyl-L-arginine  (cytosol)
   Genes: SLG_RS04875
   KEGG R00832

21. N2-succinyl-L-arginine iminohydrolase (decarboxylating), EC 2.6.1.69, 3.5.3.23
   2 H2O + 2 H+ + N2-Succinyl-L-arginine => CO2 + 2 NH3 + N2-Succinyl-L-ornithine  (cytosol)
   Genes: SLG_RS04865
   KEGG R04189

22. N-succinyl-L-glutamate 5-semialdehyde:NAD+ oxidoreductase, EC 1.2.1.-, 1.2.1.71
   H2O + NAD + N-Succinyl-L-glutamate 5-semialdehyde => NADH + 2 H+ + N-Succinyl-L-glutamate  (cytosol)
   Genes: SLG_RS15970 and SLG_RS04870
   KEGG R05049

23. 4-Aminobutyraldehyde:NAD+ oxidoreductase, EC 1.2.1.3
   H2O + NADP + 4-Aminobutanal => NADPH + 2 H+ + GABA  (cytosol)
   Genes: SLG_RS05875 and SLG_RS03750 and SLG_RS03840 and SLG_RS18880 and SLG_RS13810 and SLG_RS05595 and SLG_RS13470 and SLG_RS10085 and SLG_RS04675 and SLG_RS03570 and SLG_RS13805 and SLG_RS14020 and SLG_RS19730
   KEGG R01986

24. 4-aminobutanal:NAD+ 1-oxidoreductase, EC 1.2.1.-, 1.2.1.19, 1.2.1.3
   H2O + NAD + 4-Aminobutanal => NADH + 2 H+ + GABA  (cytosol)
   Genes: SLG_RS05875 and SLG_RS04675 and SLG_RS03750 and SLG_RS03840 and SLG_RS18880 and SLG_RS13810 and SLG_RS05595 and SLG_RS13470 and SLG_RS03570 and SLG_RS10085 and SLG_RS13805 and SLG_RS14020 and SLG_RS19730
   KEGG R02549

25. Agmatine iminohydrolase, EC 3.5.3.12
   H2O + Agmatine => NH3 + N-Carbamoylputrescine  (cytosol)
   Genes: SLG_RS14810
   KEGG R01416

Subsystem: Arginine and proline metabolism